Pathway: Vitamin B6 metabolism - Lysinibacillus sphaericus
KEGG pathway lsp00750
Organism: Lysinibacillus sphaericus (Prokaryotes > Bacteria > Bacilli > Lysinibacillus)
Genes are placed on KEGG's reference pathway by orthology. The organism may not use every step.
Class: Metabolism > Metabolism of cofactors and vitamins

Reactions
2-Oxo-3-hydroxy-4-phosphobutanoate <=> O-Phospho-4-hydroxy-L-threonine. O-Phospho-4-hydroxy-L-threonine + 2-Oxoglutarate <=> 2-Oxo-3-hydroxy-4-phosphobutanoate + L-Glutamate (R05085, EC 2.6.1.52). Catalysed by phosphoserine aminotransferase: Bsph_3670.
D-Ribose 5-phosphate + D-Glyceraldehyde 3-phosphate + L-Glutamine => Pyridoxal phosphate. D-Ribose 5-phosphate + D-Glyceraldehyde 3-phosphate + L-Glutamine <=> Pyridoxal phosphate + L-Glutamate + 3 H2O + Orthophosphate (R10089, EC 4.3.3.6). Catalysed by pyridoxal 5'-phosphate synthase pdxS subunit: Bsph_0021; pyridoxal 5'-phosphate synthase pdxT subunit: pdxT (Bsph_0022).
O-Phospho-4-hydroxy-L-threonine => 4-Hydroxy-L-threonine. O-Phospho-4-hydroxy-L-threonine + H2O <=> 4-Hydroxy-L-threonine + Orthophosphate (R05086, EC 4.2.3.1). Catalysed by threonine synthase: Bsph_4349.
Pyridoxal => Pyridoxal phosphate. ATP + Pyridoxal <=> ADP + Pyridoxal phosphate (R00174, EC 2.7.1.35). Catalysed by pyridoxine kinase: Bsph_0510, Bsph_0937.
Pyridoxine => Pyridoxine phosphate. ATP + Pyridoxine <=> ADP + Pyridoxine phosphate (R01909, EC 2.7.1.35). Catalysed by pyridoxine kinase: Bsph_0510, Bsph_0937.
Pyridoxamine => Pyridoxamine phosphate. ATP + Pyridoxamine <=> ADP + Pyridoxamine phosphate (R02493, EC 2.7.1.35). Catalysed by pyridoxine kinase: Bsph_0510, Bsph_0937.

Modules complete in this genome
Pyridoxal phosphate biosynthesis, R5P + glyceraldehyde-3P + glutamine => pyridoxal-P (M00916)
